# RNA biosynthesis > RNA polymerase III-dependent transcription > TFIIIc transcription factor complex

Organism: Oryza sativa ssp. japonica
Source: MapMan bin assignment (PLAZA 5.0)

RNA biosynthesis > RNA polymerase III-dependent transcription > TFIIIc transcription factor complex > component TFC1/Tau95 (1):
LOC4323940

RNA biosynthesis > RNA polymerase III-dependent transcription > TFIIIc transcription factor complex > component TFC2/YY1 (2):
- LOC4329635 (zinc finger transcription factor YY1)
- LOC4337562 (zinc finger transcription factor YY1)

RNA biosynthesis > RNA polymerase III-dependent transcription > TFIIIc transcription factor complex > promotor-binding component TFC3 (2):
LOC4330065 LOC9266913

RNA biosynthesis > RNA polymerase III-dependent transcription > TFIIIc transcription factor complex > component TFC4/Tau131 (1):
- LOC4350254 (uncharacterized LOC4350254)

RNA biosynthesis > RNA polymerase III-dependent transcription > TFIIIc transcription factor complex > component TFC7/Tau55 (1):
- LOC4336478 (uncharacterized LOC4336478)

Identifier: 15.4.4
Parent bin: RNA biosynthesis > RNA polymerase III-dependent transcription
Child terms with annotated genes: RNA biosynthesis > RNA polymerase III-dependent transcription > TFIIIc transcription factor complex > component TFC1/Tau95 (1); RNA biosynthesis > RNA polymerase III-dependent transcription > TFIIIc transcription factor complex > component TFC2/YY1 (2); RNA biosynthesis > RNA polymerase III-dependent transcription > TFIIIc transcription factor complex > promotor-binding component TFC3 (2); RNA biosynthesis > RNA polymerase III-dependent transcription > TFIIIc transcription factor complex > component TFC4/Tau131 (1); RNA biosynthesis > RNA polymerase III-dependent transcription > TFIIIc transcription factor complex > component TFC7/Tau55 (1)
